Organism: Caulobacter vibrioides OR37. Proteins placed by automatic annotation (unreviewed entries).

Sub-pathway: L-tryptophan from chorismate
Step 1 of 5: anthranilate synthase (EC 4.1.3.27). Genes: trpE (OR37_00188, R0EE71)
  chorismate + L-glutamine = anthranilate + pyruvate + L-glutamate + H(+) [RHEA:21732]
Step 2 of 5: anthranilate phosphoribosyltransferase (EC 2.4.2.18). Genes: trpD (OR37_00185, R0D5R1)
  N-(5-phospho-beta-D-ribosyl)anthranilate + diphosphate = 5-phospho-alpha-D-ribose 1-diphosphate + anthranilate [RHEA:11768]
Step 3 of 5: phosphoribosylanthranilate isomerase (EC 5.3.1.24). Genes: trpF (OR37_01611, R0EK65)
  N-(5-phospho-beta-D-ribosyl)anthranilate = 1-(2-carboxyphenylamino)-1-deoxy-D-ribulose 5-phosphate [RHEA:21540]
Step 4 of 5: indole-3-glycerol-phosphate synthase (EC 4.1.1.48). Genes: trpC (OR37_00184, R0EPD2)
  1-(2-carboxyphenylamino)-1-deoxy-D-ribulose 5-phosphate + H(+) = (1S,2R)-1-C-(indol-3-yl)glycerol 3-phosphate + CO2 + H2O [RHEA:23476]
Step 5 of 5: tryptophan synthase (EC 4.2.1.20). Genes: trpB (OR37_01610, R0EA34), trpA (OR37_01609, R0EMN5)
  (1S,2R)-1-C-(indol-3-yl)glycerol 3-phosphate + L-serine = D-glyceraldehyde 3-phosphate + L-tryptophan + H2O [RHEA:10532]

Pathway: L-tryptophan biosynthesis (amino-acid biosynthesis) in Caulobacter vibrioides OR37.
